Organism: Polymorphospora rubra. Proteins placed by automatic annotation (unreviewed entries).

Sub-pathway: spermidine from putrescine
Step 1 of 1: spermidine synthase (EC 2.5.1.16). Genes: speE1 (Prubr_23740, A0A810N0N5)
  S-adenosyl 3-(methylsulfanyl)propylamine + putrescine = S-methyl-5'-thioadenosine + spermidine + H(+) [RHEA:12721]

Pathway: spermidine biosynthesis (amine and polyamine biosynthesis) in Polymorphospora rubra.
